Clusters of the STRING functional association network
Organism: Alistipes shahii WAL 8301

Mixed, incl. Phosphoric diester hydrolase activity, and Sugar phosphate transporter: AL1_02780, AL1_07770, AL1_07860, AL1_07880, AL1_07990, AL1_08000, AL1_08020, AL1_08030, AL1_08040, AL1_10000, AL1_10010, AL1_10020, AL1_10030, AL1_15710, AL1_15720, AL1_19860, AL1_19890, AL1_19900, AL1_25590, AL1_27340, AL1_30920, AL1_30930, AL1_30940, AL1_30950, AL1_30960, AL1_30980
Mixed, incl. Phosphoric diester hydrolase activity, and Glycerophospholipid metabolism: AL1_07770, AL1_07990, AL1_08000, AL1_08020, AL1_08030, AL1_08040, AL1_10000, AL1_10010, AL1_10020, AL1_10030, AL1_15720, AL1_19860, AL1_19890, AL1_25590, AL1_30920, AL1_30940, AL1_30950, AL1_30960
Glycerophospholipid metabolism, and DeoR-type HTH domain: AL1_07770, AL1_08020, AL1_15720, AL1_19860, AL1_19890, AL1_25590, AL1_30920, AL1_30940, AL1_30950, AL1_30960
Glycerophosphodiester phosphodiesterase domain: AL1_07770, AL1_08020, AL1_15720, AL1_19860, AL1_25590
Mixed, incl. DeoR-type HTH domain, and HAD-hyrolase-like: AL1_19890, AL1_30920, AL1_30940, AL1_30950, AL1_30960
Sugar phosphate transporter: AL1_07860, AL1_07880, AL1_19900, AL1_30930, AL1_30980
Phosphodiester glycosidase, and Parallel beta-helix repeat: AL1_06450, AL1_23620, AL1_23630, AL1_23650, AL1_27260, AL1_27270
Mostly uncharacterized, incl. PD-(D/E)XK nuclease superfamily, and Porin activity: AL1_00300, AL1_00310, AL1_00320, AL1_00370, AL1_02030, AL1_02830, AL1_02840, AL1_02850, AL1_03910, AL1_03960, AL1_04500, AL1_04510, AL1_04520, AL1_04620, AL1_05870, AL1_05880, AL1_06070, AL1_07620, AL1_07630, cutC, AL1_08410, AL1_08420, AL1_08430, AL1_08440, AL1_09470, AL1_09480, AL1_10120, AL1_10400, AL1_13010, AL1_13020, AL1_13030, AL1_14280, AL1_15120, AL1_16870, AL1_17350, AL1_18290, AL1_18780, AL1_18790, AL1_18800, AL1_18810, AL1_18900, AL1_19630, AL1_22880, AL1_23230, AL1_26070, AL1_27250, AL1_31110, AL1_31120, AL1_31130, AL1_31140, AL1_31150, AL1_31160, AL1_31550, AL1_32170
Mostly uncharacterized, incl. Cupin fold metalloprotein, WbuC family, and Porin activity: AL1_02030, AL1_02830, AL1_02840, AL1_02850, AL1_04500, AL1_04520, AL1_04620, cutC, AL1_08410, AL1_08420, AL1_08430, AL1_08440, AL1_10120, AL1_10400, AL1_13010, AL1_13020, AL1_13030, AL1_18290, AL1_18780, AL1_18790, AL1_18800, AL1_18810, AL1_18900, AL1_19630, AL1_22880, AL1_26070, AL1_31550, AL1_32170
Mixed, incl. Cupin fold metalloprotein, WbuC family, and Porin activity: AL1_02030, AL1_04500, AL1_04520, AL1_04620, cutC, AL1_08410, AL1_08420, AL1_08430, AL1_08440, AL1_10120, AL1_10400, AL1_18290, AL1_18780, AL1_18790, AL1_18800, AL1_18810, AL1_18900, AL1_19630, AL1_22880, AL1_26070, AL1_31550, AL1_32170
Mixed, incl. Porin activity, and DNA catabolic process: AL1_02030, AL1_04620, AL1_10120, AL1_18290, AL1_18780, AL1_18790, AL1_18800, AL1_18810, AL1_18900, AL1_19630, AL1_22880, AL1_26070, AL1_31550, AL1_32170
Mixed, incl. DNA catabolic process, and DNA strand exchange activity: AL1_02030, AL1_18900, AL1_19630, AL1_22880, AL1_26070
Mixed, incl. Protein of unknown function DUF3575, and Porin activity: AL1_10120, AL1_18780, AL1_18790, AL1_18800, AL1_18810
Mixed, incl. Vacuole, and Lipocalin-like domain: cutC, AL1_08410, AL1_08420, AL1_08430, AL1_08440
Mixed, incl. Serine dehydratase alpha chain, and Histidine phosphatase superfamily: AL1_02830, AL1_02840, AL1_02850, AL1_13010, AL1_13020, AL1_13030
Mostly uncharacterized, incl. PD-(D/E)XK nuclease superfamily, and Protein serine/threonine/tyrosine kinase activity: AL1_00300, AL1_00310, AL1_00320, AL1_00370, AL1_03910, AL1_03960, AL1_04510, AL1_05870, AL1_05880, AL1_06070, AL1_07620, AL1_07630, AL1_09470, AL1_09480, AL1_14280, AL1_15120, AL1_16870, AL1_17350, AL1_23230, AL1_27250, AL1_31110, AL1_31120, AL1_31130, AL1_31140, AL1_31150, AL1_31160
Mixed, incl. Protein serine/threonine/tyrosine kinase activity, and HhH-GPD domain: AL1_03960, AL1_04510, AL1_05870, AL1_05880, AL1_09470, AL1_09480, AL1_14280, AL1_23230, AL1_31110, AL1_31120, AL1_31130, AL1_31140, AL1_31150, AL1_31160
Mixed, incl. Protein serine/threonine/tyrosine kinase activity, and ATP cone domain: AL1_03960, AL1_04510, AL1_05870, AL1_05880, AL1_14280, AL1_23230
tRNA aminoacylation, and DNA topoisomerase, type IIA-like domain superfamily: AL1_02610, AL1_02620, alaS, gyrB, hisS, pheT, glnS, glyQS, pheS, metG, ftsZ, ftsZ-2, leuS, lysS, proS, AL1_19180, tyrS, thrS, aspS, cysS, AL1_25820, argS, AL1_29480, valS, ileS, asnS, AL1_31960
Mixed, incl. HhH-GPD domain, and N-acetyltransferase activity: AL1_31110, AL1_31120, AL1_31130, AL1_31140, AL1_31150, AL1_31160
tRNA aminoacylation: alaS, hisS, pheT, glnS, glyQS, pheS, metG, leuS, lysS, proS, AL1_19180, tyrS, thrS, aspS, cysS, AL1_25820, argS, AL1_29480, valS, ileS, asnS, AL1_31960
Mixed, incl. PD-(D/E)XK nuclease superfamily, and Beta-L-arabinofuranosidase, GH127: AL1_00300, AL1_00310, AL1_00320, AL1_00370, AL1_03910, AL1_06070, AL1_07620, AL1_07630
tRNA aminoacylation: hisS, pheT, glnS, glyQS, pheS, metG, leuS, lysS, proS, tyrS, thrS, aspS, AL1_25820, argS, valS, ileS, asnS
TonB-dependent receptor-like, and Signal: AL1_12780, AL1_12790, AL1_12800, AL1_12810, AL1_12820
tRNA aminoacylation: pheT, glnS, pheS, metG, leuS, lysS, proS, thrS, argS, ileS, asnS
Mixed, incl. Galactose metabolism, and Oxidoreductase family, NAD-binding Rossmann fold: AL1_00380, tatA, AL1_00850, AL1_00860, AL1_00870, AL1_01930, AL1_03150, AL1_05240, AL1_08270, AL1_10490, AL1_10500, AL1_10960, AL1_11040, AL1_11330, AL1_11360, AL1_12450, AL1_12660, AL1_12670, AL1_13720, AL1_13730, AL1_14700, AL1_15840, AL1_15850, AL1_15860, AL1_15870, AL1_15880, AL1_15890, AL1_15900, AL1_15920, AL1_16560, AL1_17710, galK, AL1_21200, AL1_21210, tatC, AL1_21240, AL1_21850, pdxJ, AL1_22920, AL1_23340, AL1_25580, AL1_26390, AL1_26670, AL1_27060, AL1_28090, AL1_30440, AL1_31730, AL1_32480, AL1_32490, AL1_32510
Mixed, incl. Galactose metabolism, and Oxidoreductase family, NAD-binding Rossmann fold: AL1_00380, tatA, AL1_00850, AL1_00860, AL1_00870, AL1_01930, AL1_03150, AL1_05240, AL1_08270, AL1_10490, AL1_10500, AL1_10960, AL1_11040, AL1_11330, AL1_11360, AL1_12450, AL1_13720, AL1_13730, AL1_14700, AL1_15840, AL1_15850, AL1_15860, AL1_15870, AL1_15880, AL1_15890, AL1_15900, AL1_15920, AL1_16560, galK, AL1_21200, AL1_21210, tatC, AL1_21240, AL1_22920, AL1_25580, AL1_26390, AL1_26670, AL1_28090, AL1_30440, AL1_32510
Galactose metabolism, and Beta-galactosidase complex: AL1_00380, AL1_01930, AL1_03150, AL1_05240, AL1_08270, AL1_10960, AL1_11040, AL1_11360, AL1_12450, AL1_15840, AL1_15850, AL1_15860, AL1_15870, AL1_15880, AL1_15890, AL1_15900, AL1_16560, galK, AL1_22920, AL1_25580, AL1_26670
Galactose metabolism: AL1_00380, AL1_01930, AL1_03150, AL1_05240, AL1_08270, AL1_10960, AL1_11040, AL1_11360, AL1_12450, AL1_15850, AL1_16560, galK, AL1_22920, AL1_25580, AL1_26670
Sphingolipid metabolism, and Aldose 1-epimerase: AL1_00380, AL1_05240, AL1_10960, AL1_11360, AL1_12450, AL1_15850, AL1_16560, galK, AL1_22920, AL1_25580
Sphingolipid metabolism: AL1_00380, AL1_10960, AL1_12450, AL1_16560, AL1_22920
ROK family, and Dephosphorylation: AL1_01930, AL1_03150, AL1_08270, AL1_11040, AL1_26670
Aminoacyl-tRNA synthetase, class Ia, anticodon-binding, and Ribosomal protein L25/Gln-tRNA synthetase, N-terminal: glnS, metG, leuS, proS, argS, ileS
Beta-galactosidase complex, and Glycoside hydrolase, family 2: AL1_15860, AL1_15870, AL1_15880, AL1_15890, AL1_15900
Mixed, incl. 3-keto-disaccharide hydrolase, and Oxidoreductase family, NAD-binding Rossmann fold: AL1_00850, AL1_00860, AL1_00870, AL1_11330, AL1_13720, AL1_13730, AL1_14700, AL1_15920, AL1_21200, AL1_21210, AL1_28090, AL1_30440, AL1_32510
3-keto-disaccharide hydrolase, and Gfo/Idh/MocA-like oxidoreductase, bacterial type, C-terminal: AL1_00850, AL1_00860, AL1_00870, AL1_11330, AL1_21200, AL1_21210, AL1_32510
Mixed, incl. Vacuole, and Glycosyl hydrolase, five-bladed beta-propellor domain superfamily: AL1_13720, AL1_13730, AL1_14700, AL1_15920, AL1_28090, AL1_30440
Mixed, incl. Prolyl oligopeptidase family, and Domain of unknown function DUF5009: AL1_17710, AL1_23340, AL1_27060, AL1_31730, AL1_32480, AL1_32490
Mixed, incl. Glycosyl hydrolase family 20, domain 2, and AGE domain: AL1_07230, AL1_13930, AL1_14570, AL1_14580, AL1_19210, xerC, AL1_19230, AL1_19240, AL1_19250, AL1_19260, AL1_25080, AL1_27220, AL1_30810
Glycosyl hydrolase family 20, domain 2, and AGE domain: AL1_07230, AL1_13930, AL1_14580, AL1_25080, AL1_27220
